Organism: Malus domestica
Source: MapMan bin assignment (PLAZA 5.0)

Genes assigned to this bin (2):
- MD02G1277700
- MD07G1045800

MapMan bin: Cell cycle organisation > cell cycle control > regulation > key regulator (RBR)
Identifier: 13.1.2.2
Parent bin: Cell cycle organisation > cell cycle control > regulation
